Organism: Dioscorea dumetorum
Source: MapMan bin assignment (PLAZA 5.0)

RDNA chromatin factor (1):
DDU243G0005

RDNA transcriptional regulator (1):
DDU424G0005

RDNA transcriptional regulator (3):
DDU547G0006, DDU550G0444, DDU599G0022

MapMan bin: Protein biosynthesis > ribosome biogenesis > rRNA biosynthesis > rRNA transcription
Identifier: 17.1.1.1
Parent bin: Protein biosynthesis > ribosome biogenesis > rRNA biosynthesis
Child terms with annotated genes: Protein biosynthesis > ribosome biogenesis > rRNA biosynthesis > rRNA transcription > rDNA chromatin transcription factor (NCL) (1); Protein biosynthesis > ribosome biogenesis > rRNA biosynthesis > rRNA transcription > rDNA transcriptional regulator (NOF1) (1); Protein biosynthesis > ribosome biogenesis > rRNA biosynthesis > rRNA transcription > rDNA transcriptional regulator (MAS2) (3)
